Organism: Brassica oleracea
Source: MapMan bin assignment (PLAZA 5.0)

Genes assigned to this bin (3):
- BolC4t25640H
- BolC7t45211H
- BolC8t50383H

MapMan bin: External stimuli response > pathogen > effector-triggered immunity (ETI) network > EDS1-PAD4/SAG101 signalling heterodimers > component PAD4
Identifier: 26.9.2.4.2
Parent bin: External stimuli response > pathogen > effector-triggered immunity (ETI) network > EDS1-PAD4/SAG101 signalling heterodimers
